Gut microbiome atlas model msp_1249: Phenylalanine, tyrosine and tryptophan biosynthesis
Organism: unclassified Prevotella (metagenomic species pangenome msp_1249)
18 reactions.
The model file names no subsystems; reactions are grouped by the subsystem or pathway that their identifiers have in BiGG, VMH, KEGG or MetaCyc, so a group may be only a fragment of its pathway.

1. L-Serine hydro-lyase (adding indoleglycerol-phosphate), EC 4.2.1.20
   L-Serine + indol → H2O + L-Tryptophan  (cytosol)

2. L-Arogenate hydro-lyase (decarboxylating), EC 4.2.1.51, 4.2.1.91
   H+ + Pretyrosine → H2O + CO2 + L-Phenylalanine  (cytosol)

3. Phosphoenolpyruvate:D-erythrose-4-phosphate, EC 2.5.1.54, 4.1.2.15
   H2O + Phosphoenolpyruvate + D-Erythrose4-phosphate → Phosphate + H+ + DAHP  (cytosol)

4. 2-Dehydro-3-deoxy-D-arabino-heptonate 7-phosphate phosphate-lyase, EC 4.2.3.4, 4.6.1.3
   DAHP → Phosphate + H+ + 5-Dehydroquinate  (cytosol)

5. 3-Dehydroquinate hydro-lyase, EC 4.2.1.10
   5-Dehydroquinate → H2O + 3-Dehydroshikimate  (cytosol)

6. Shikimate:NADP+ 5-oxidoreductase, EC 1.1.1.25, 1.1.1.282
   NADP + Shikimate ⇌ NADPH + H+ + 3-Dehydroshikimate  (cytosol)

7. (1S,2R)-1-C-(indol-3-yl)glycerol 3-phosphate, EC 4.1.2.8, 4.2.1.20
   Glyceraldehyde3-phosphate + indol → Indoleglycerol phosphate  (cytosol)

8. ATP:shikimate 3-phosphotransferase, EC 2.7.1.71
   ATP + Shikimate → ADP + 3-phosphoshikimate  (cytosol)

9. Phosphoenolpyruvate:3-phosphoshikimate, EC 2.5.1.19
   Phosphoenolpyruvate + 3-phosphoshikimate ⇌ Phosphate + H+ + 5-O--1-Carboxyvinyl-3-phosphoshikimate  (cytosol)

10. 5-O-(1-Carboxyvinyl)-3-phosphoshikimate phosphate-lyase, EC 4.2.3.5
   5-O--1-Carboxyvinyl-3-phosphoshikimate → Phosphate + H+ + Chorismate  (cytosol)

11. Chorismate pyruvate-lyase (amino-accepting), EC 4.1.3.27
   NH3 + Chorismate → H2O + Pyruvate + H+ + Anthranilate  (cytosol)

12. N-(5-Phospho-D-ribosyl)anthranilate:pyrophosphate, EC 2.4.2.18
   Anthranilate + PRPP → PPi + N-5-phosphoribosyl-anthranilate  (cytosol)

13. N-(5-Phospho-beta-D-ribosyl)anthranilate ketol-isomerase, EC 5.3.1.24
   N-5-phosphoribosyl-anthranilate ⇌ 1-(2-carboxyphenylamino)-1-deoxyribulose 5-phosphate  (cytosol)

14. 1-(2-Carboxyphenylamino)-1-deoxy-D-ribulose-5-phosphate, EC 4.1.1.48
   H+ + 1-(2-carboxyphenylamino)-1-deoxyribulose 5-phosphate → H2O + CO2 + Indoleglycerol phosphate  (cytosol)

15. Chorismate pyruvate-lyase (amino-accepting), EC 4.1.3.27
   L-Glutamine + Chorismate → Pyruvate + L-Glutamate + H+ + Anthranilate  (cytosol)

16. Chorismate pyruvatemutase, EC 5.4.99.5
   Chorismate → Prephenate  (cytosol)

17. Prephenate hydro-lyase (decarboxylating), EC 4.2.1.51, 4.2.1.91
   H+ + Prephenate → H2O + CO2 + Phenylpyruvate  (cytosol)

18. Prephenate:NAD+ oxidoreductase(decarboxylating), EC 1.3.1.12, 1.3.1.43, 1.3.1.52
   NAD + Prephenate → NADH + CO2 + p-hydroxyphenylpyruvate  (cytosol)